CTP biosynthesis via de novo pathway in Cryobacterium glaciale

Class: Pyrimidine metabolism. Proteins placed by automatic annotation (unreviewed entries).

Sub-pathway: UDP from UMP (UMPK route)
Step 1 of 1: UMP kinase (EC 2.7.4.22). Genes: pyrH (E3O06_16730, A0A4V3I8F9)
  UMP + ATP = UDP + ADP [RHEA:24400]

Sub-pathway: CTP from UDP
Step 2 of 2: CTP synthase (glutamine hydrolyzing) (EC 6.3.4.2). Genes: pyrG (E3O06_06880, A0A4R8V273)
  UTP + L-glutamine + ATP + H2O = CTP + L-glutamate + ADP + phosphate + 2 H(+) [RHEA:26426]
  L-glutamine + H2O = L-glutamate + NH4(+) [RHEA:15889]
  UTP + NH4(+) + ATP = CTP + ADP + phosphate + 2 H(+) [RHEA:16597]
